Organism: Salicibibacter cibi. Proteins placed by automatic annotation (unreviewed entries).

Sub-pathway: CDP-diacylglycerol from sn-glycerol 3-phosphate
Step 3 of 3: phosphatidate cytidylyltransferase (EC 2.7.7.41). Genes: HUG20_10230 (A0A7T6ZB29), HUG20_09060 (A0A7T7CH73)
  a 1,2-diacyl-sn-glycero-3-phosphate + CTP + H(+) = a CDP-1,2-diacyl-sn-glycerol + diphosphate [RHEA:16229]

Pathway: CDP-diacylglycerol biosynthesis (phospholipid metabolism) in Salicibibacter cibi.
